Thiamine diphosphate biosynthesis in Paenibacillus graminis

Class: Cofactor biosynthesis. Proteins placed by automatic annotation (unreviewed entries).

Sub-pathway: 4-methyl-5-(2-phosphoethyl)-thiazole from 5-(2-hydroxyethyl)-4-methylthiazole
Step 1 of 1: hydroxyethylthiazole kinase (EC 2.7.1.50). Genes: thiM (PGRAT_14010, A0A089MAU2)
  5-(2-hydroxyethyl)-4-methylthiazole + ATP = 4-methyl-5-(2-phosphooxyethyl)-thiazole + ADP + H(+) [RHEA:24212]

Sub-pathway: thiamine phosphate from 4-amino-2-methyl-5-diphosphomethylpyrimidine and 4-methyl-5-(2-phosphoethyl)-thiazole
Step 1 of 1: thiamine phosphate synthase (EC 2.5.1.3). Genes: thiE (PGRAT_14000, A0A089M499)
  4-methyl-5-(2-phosphooxyethyl)-thiazole + 4-amino-2-methyl-5-(diphosphooxymethyl)pyrimidine + H(+) = thiamine phosphate + diphosphate [RHEA:22328]
  2-[(2R,5Z)-2-carboxy-4-methylthiazol-5(2H)-ylidene]ethyl phosphate + 4-amino-2-methyl-5-(diphosphooxymethyl)pyrimidine + 2 H(+) = thiamine phosphate + CO2 + diphosphate [RHEA:47844]
  2-(2-carboxy-4-methylthiazol-5-yl)ethyl phosphate + 4-amino-2-methyl-5-(diphosphooxymethyl)pyrimidine + 2 H(+) = thiamine phosphate + CO2 + diphosphate [RHEA:47848]

Not placed at a step:
Member: tRNA uracil 4-sulfurtransferase (EC 2.8.1.4). Genes: thiI (PGRAT_24735, A0A089MG71)
  [ThiI sulfur-carrier protein]-S-sulfanyl-L-cysteine + a uridine in tRNA + 2 reduced [2Fe-2S]-[ferredoxin] + ATP + H(+) = [ThiI sulfur-carrier protein]-L-cysteine + a 4-thiouridine in tRNA + 2 oxidized [2Fe-2S]-[ferredoxin] + AMP + diphosphate [RHEA:24176]
  [ThiS sulfur-carrier protein]-C-terminal Gly-Gly-AMP + S-sulfanyl-L-cysteinyl-[cysteine desulfurase] + AH2 = [ThiS sulfur-carrier protein]-C-terminal-Gly-aminoethanethioate + L-cysteinyl-[cysteine desulfurase] + A + AMP + 2 H(+) [RHEA:43340]
Member: phosphomethylpyrimidine synthase (EC 4.1.99.17). Genes: thiC (PGRAT_00830, A0A089M1T1)
  5-amino-1-(5-phospho-beta-D-ribosyl)imidazole + S-adenosyl-L-methionine = 4-amino-2-methyl-5-(phosphooxymethyl)pyrimidine + CO + 5'-deoxyadenosine + formate + L-methionine + 3 H(+) [RHEA:24840]
Member: thiazole synthase (EC 2.8.1.10). Genes: thiG (PGRAT_10855, A0A089M6Q4)
  [ThiS sulfur-carrier protein]-C-terminal-Gly-aminoethanethioate + 2-iminoacetate + 1-deoxy-D-xylulose 5-phosphate = [ThiS sulfur-carrier protein]-C-terminal Gly-Gly + 2-[(2R,5Z)-2-carboxy-4-methylthiazol-5(2H)-ylidene]ethyl phosphate + 2 H2O + H(+) [RHEA:26297]
